CDP-diacylglycerol biosynthesis in Paraburkholderia ribeironis

Class: Phospholipid metabolism. Proteins placed by automatic annotation (unreviewed entries).

Sub-pathway: CDP-diacylglycerol from sn-glycerol 3-phosphate
Step 3 of 3: phosphatidate cytidylyltransferase (EC 2.7.7.41). Genes: cdsA (BN2475_120118, A0A1N7RR44)
  a 1,2-diacyl-sn-glycero-3-phosphate + CTP + H(+) = a CDP-1,2-diacyl-sn-glycerol + diphosphate [RHEA:16229]
